Sulfur relay system - Pyrofollis japonicus
KEGG pathway pare04122
Organism: Pyrofollis japonicus (Prokaryotes > Archaea > Thermoproteota > Pyrofollis)
The steps and any description are KEGG's general ones. This genome's genes are matched to them by orthology.
Class: Genetic Information Processing > Folding, sorting and degradation

Ubiquitin and ubiquitin-like proteins (Ubls) are signalling messengers that control many cellular functions, such as cell proliferation, apoptosis, and DNA repair. It is suggested that Ub-protein modification evolved from prokaryotic sulfurtransfer systems. Molybdenum cofactor (Moco) and thiamin are sulfur-containing cofactors whose biosynthesis includes a key sulfur transfer step that uses unique sulfur carrier proteins, MoaD and ThiS. Ubiquitin, MoaD, and ThiS are all structurally related proteins whose C-termini are activated through adenylation by homologous E1-like enzymes. s2T biosynthesis may share similar chemistry with Moco and thiamin synthesis. In Saccharomyces cerevisiae, Urm1 and Uba4 function as part of a ubl protein conjugation system, though they have sequence homology to bacterial sulfur-transfer enzymes and the ability to function in sulfur transfer.

Interactions and regulation (reference wiring, genes placed by orthology)
* Key: -> activation, -| inhibition, => induced expression, =| repressed expression, --- binding, -+- dissociation, ..> indirect effect, -/- lost interaction, ... state change.
* PYJP_02900 [moaD] group (PYJP_02900 [moaD], PYJP_13710 [moaD], PYJP_16570 [moaD], PYJP_11620 [moaX]) --- PYJP_18420 [moeB]
* PYJP_02900 [moaD] group -> PYJP_11620 [moaX]

Genes
* moaA (PYJP_09330): GTP 3',8-cyclase MoaA [K03639; EC 4.1.99.22]
* PYJP_02900: hypothetical protein [K03636]
* PYJP_13710: hypothetical protein [K03636]
* PYJP_16570: MoaD family protein [K03636]
* PYJP_11620: hypothetical protein [K21142; EC 2.8.1.12]
* PYJP_18420: ThiF family adenylyltransferase [K21029; EC 2.7.7.80]
* moaC (PYJP_03760): cyclic pyranopterin monophosphate synthase MoaC [K03637; EC 4.6.1.17]
* PYJP_01060: MogA/MoaB family molybdenum cofactor biosynthesis protein [K03638; EC 2.7.7.75]
* thiI (PYJP_18410): tRNA 4-thiouridine(8) synthase ThiI [K03151; EC 2.8.1.4]
* PYJP_16000: hypothetical protein [K03154]
* PYJP_17840: MoaD/ThiS family protein [K03154]
